EMBL GEMs Alistipes inops 627: Pyruvate metabolism
Organism: Alistipes inops 627
4 reactions and 3 genes.
The model file names no subsystems; reactions are grouped by the subsystem or pathway that their identifiers have in BiGG, VMH, KEGG or MetaCyc, so a group may be only a fragment of its pathway.

1. Acetate kinase (ACKr), EC 2.7.2.15
   Acetate + ATP ⇌ Acetyl phosphate + ADP  (cytosol)
   Genes: WP_035472546.1

2. Phosphotransacetylase (PTAr), EC 2.3.1.8
   Acetyl-CoA + Phosphate ⇌ Acetyl phosphate + Coenzyme A  (cytosol)
   Genes: WP_022064358.1

3. D-Lactaldehyde NAD+ oxidoreductase (glutathione-formylating) (LALDO)
   Reduced glutathione + D-Lactaldehyde + Nicotinamide adenine dinucleotide ⇌ H+ + (R)-S-Lactoylglutathione + Nicotinamide adenine dinucleotide - reduced  (cytosol)
   Genes: WP_035474248.1

4. Succinyl-CoA:acetate CoA transferase (SUCOAACTr), EC 2.8.3.18
   Acetate + Succinyl-CoA ⇌ Acetyl-CoA + Succinate  (cytosol)

Genes: WP_035472546.1, WP_035474248.1, WP_022064358.1